uracil degradation I (reductive)

Organism: Quercus suber
Source: CorkoakCyc enzyme list, placed on PMN pathways by enzyme name (computationally predicted pathway/genome database)

Identifier: PWY-3982
Synonyms: β-alanine biosynthesis
Pathway class: β Alanine Biosynthesis; Uracil Degradation
Linked pathways: uracil -> pyrimidine deoxyribonucleosides degradation
Evidence in the reference record: computational

Summary (from the reference record of this pathway):
General Information: Pyrimidines can be catabolized through three different pathways. The best characterized is the reductive pathway (this pathway and thymine degradation(reductive)) in which pyrimidines are reduced toβ-amino acids, CO2 and ammonia. The pathway is found in mammals, microorganisms and plants [PMID 13428755, 13416173, 8650301]. The oxidative pathway is only found in a few bacterial species and has not been characterized nearly as well. In it uracil is converted to urea and malonate via barbiturate [PMID 12981104, 14955523]. A third pathway has recently been discovered in E. coli and other bacteria, but has not been characterized yet [PMID 16540542]. β-alanine is a central component of (R)-pantothenate and γ-butyrobetaine biosynthesis. In bacteria the synthesis of β-alanine occurs through the decarboxylation of L-aspartate. This route of biosynthesis however appears to be unique to prokaryotes and absent in eukaryotes. In several plants species as well as mammals β-alanine was shown to be derived from the degradation of uracil [PMID 8650301]. Radiotracer experiments in germinating grains of Triticum sativum and whole plants of Limonium latifolium showed that uracil can be efficiently converted to the β-alanine. Experiments in Arabidopsis plants indicate that pyrimidine degradation may play an important role in re-allocating nitrogen stored in pyrimidines to general nitrogen metabolism pathways under conditions of low nitrogen [PMID 19413687]. In Arabidopsis thaliana: In Arabidopsis thaliana, at least three different enzymes have been linked to this pathway based on mutant phenotypes. Mutant plants (pyd1, pyd2, and pyd3) have increased levels of uracil and decreased release of labeled CO2 from C14-labeled uracil [PMID 19413687]. Furthermore, pyd2 and pyd3 mutants cannot survive on uracil as their sole nitrogen source indicating that these two enzymes are required for uracil catabolism. pyd1 mutants can survive on uracil and have a higher fraction of labeled uracil metabolized than the other two mutants suggesting that another may catalyze the first reaction in the pathway or that an alternative route of uracil degradation that still includes the second and and third reactions shown in this pathway [PMID 19413687]. Transcripts of all three Arabidopsis genes associated with this pathway (PYD1, 2, and 3), are up-regulated by growth under low nitrogen conditions or in the presence of high levels of uracil [PMID 19413687]. Currently, very little is known about the sub-cellular compartmentation of this pathway. But, the finding that PYD1 localizes to the plastid, PYD2 to the secretory system, and PYD3 to the cytosol indicates that this degradation pathway may be associated with more than one organelle [PMID 19413687] and that various intermediates may need to be transported during the catabolic process.

Reaction steps:
1. uracil + NADPH + H+ => 5,6-dihydrouracil + NADP+ (EC 1.3.1.2; 1.3.1.2-RXN)
   enzyme: dihydropyrimidine dehydrogenase, encoded by LOC112004318
2. H2O + 5,6-dihydrouracil => H+ + 3-ureidopropanoate (EC 3.5.2.2; DIHYDROPYRIMIDINASE-RXN)
   enzyme: dihydropyrimidinase, encoded by LOC112002168, LOC112003287, LOC112003853, LOC111992857, LOC112023255, LOC112008879, LOC112008881, LOC111995132, LOC112011717, LOC112033860, LOC112012235, LOC111986018, LOC112039556
3. 3-ureidopropanoate + H2O + 2 H+ => β-alanine + ammonium + CO2 (EC 3.5.1.6; BETA-UREIDOPROPIONASE-RXN)
   no enzyme is linked to this step in the database

Genes (14): LOC112004318, LOC112002168, LOC112003287, LOC112003853, LOC111992857, LOC112023255, LOC112008879, LOC112008881, LOC111995132, LOC112011717, LOC112033860, LOC112012235, LOC111986018, LOC112039556
